DNA replication - Gemmatirosa kalamazoonensis
KEGG pathway gba03030
Organism: Gemmatirosa kalamazoonensis (Prokaryotes > Bacteria > Gemmatimonadota > Gemmatirosa)
Derived from the reference map by orthology, which does not show that the pathway is active here.
Class: Genetic Information Processing > Replication and repair

Genes
  J421_3450: DNA polymerase III, epsilon subunit [K02342; EC 2.7.7.7]
  J421_2656: DNA polymerase III, alpha subunit [K02337; EC 2.7.7.7]
  J421_2881: DNA polymerase III, subunits gamma and tau [K02343; EC 2.7.7.7]
  J421_3797: DNA polymerase III delta' subunit [K02341; EC 2.7.7.7]
  J421_0905: DNA polymerase III, delta subunit [K02340; EC 2.7.7.7]
  J421_1072: DNA polymerase III, beta subunit [K02338; EC 2.7.7.7]
  J421_3317: replicative DNA helicase [K02314; EC 5.6.2.3]
  J421_3462: DNA primase [K02316; EC 2.7.7.101]
  J421_3557: single-strand binding protein [K03111]
  J421_2372: ribonuclease H [K03469; EC 3.1.26.4]
  J421_3821: Ribonuclease HII/HIII domain protein [K03470; EC 3.1.26.4]
  J421_2714: DNA ligase [K01972; EC 6.5.1.2]
  J421_1122: DNA polymerase B region [K02319; EC 2.7.7.7]
